A KEGG organism pathway
Organism: Polynucleobacter antarcticus (Prokaryotes > Bacteria > Betaproteobacteria > Polynucleobacter)
Projected from a reference pathway through KEGG orthologs, so not all of it need apply to this organism.
Only part of this genome's gene assignments is listed here.

Reactions
D-Glucose 1-phosphate => UDP-glucose. UTP + D-Glucose 1-phosphate <=> Diphosphate + UDP-glucose (R00289, EC 2.7.7.9). Catalysed by UTP--glucose-1-phosphate uridylyltransferase: galU (DCO16_09340).

Name of this pathway: Pentose and glucuronate interconversions - Polynucleobacter antarcticus
KEGG pathway pani00040
Class: Metabolism > Carbohydrate metabolism
